EMBL GEMs Pseudonocardia autotrophica DSM 43083: Glycerophospholipid metabolism
Organism: Pseudonocardia autotrophica DSM 43083
75 reactions and 20 genes.
The model file names no subsystems; reactions are grouped by the subsystem or pathway that their identifiers have in BiGG, VMH, KEGG or MetaCyc, so a group may be only a fragment of its pathway.

1. Aldose reductase (acetol)
   Acetol + H+ + NADH => (R)-Propane-1,2-diol + NAD+  (cytosol)

2. Diacylglycerol kinase (n-C16:0), EC 2.7.1.107
   1,2-Diacyl-sn-glycerol (dihexadecanoyl, n-C16:0) + ATP => ADP + H+ + 1,2-dihexadecanoyl-sn-glycerol 3-phosphate  (cytosol)
   Genes: WP_020623034.1 or WP_073576575.1

3. CDP-diacylglycerol synthetase (n-C16:0), EC 2.7.7.41
   CTP + H+ + 1,2-dihexadecanoyl-sn-glycerol 3-phosphate => CDP-1,2-dihexadecanoylglycerol + Diphosphate  (cytosol)
   Genes: WP_073578129.1 or WP_083659095.1

4. Phosphatidylglycerol synthase (n-C16:0), EC 2.7.8.5
   CDP-1,2-dihexadecanoylglycerol + Glycerol 3-phosphate => CMP + H+ + Phosphatidylglycerophosphate (dihexadecanoyl, n-C16:0)  (cytosol)
   Genes: WP_073578101.1 or WP_083658286.1

5. Phosphatidylserine syntase (n-C16:0), EC 2.7.8.8
   CDP-1,2-dihexadecanoylglycerol + L-Serine => CMP + H+ + Phosphatidylserine (dihexadecanoyl, n-C16:0)  (cytosol)
   Genes: WP_073576660.1

6. Phosphatidylserine decarboxylase (n-C16:0), EC 4.1.1.65
   H+ + Phosphatidylserine (dihexadecanoyl, n-C16:0) => CO2 + Phosphatidylethanolamine (dihexadecanoyl, n-C16:0)  (cytosol)
   Genes: WP_073576661.1

7. Lysophospholipase L2 (2-acylglycerophosphotidate, n-C12:0), EC 3.1.1.5
   2-dodecanoyl-sn-glycerol 3-phosphate + H2O => Dodecanoate (n-C12:0) + Glycerol 3-phosphate + 2 H+  (cytosol)

8. 2-acyl-glycerophospho-ethanolamine acyltransferase (n-C12:0)
   2-Acyl-sn-glycero-3-phosphoethanolamine (n-C12:0) + ATP + Dodecanoate (n-C12:0) => AMP + Phosphatidylethanolamine (didodecanoyl, n-C12:0) + Diphosphate  (cytosol)
   Genes: WP_073576885.1 or WP_083658692.1

9. 2-acyl-glycerophospho-glycerol acyltransferase (n-C12:0)
   2-Acyl-sn-glycero-3-phosphoglycerol (n-C12:0) + ATP + Dodecanoate (n-C12:0) => AMP + Phosphatidylglycerol (didodecanoyl, n-C12:0) + Diphosphate  (cytosol)
   Genes: WP_073576885.1 or WP_083658692.1

10. Glycerol-3-phosphate acyltransferase (C12:0), EC 2.3.1.15
   Dodecanoyl-ACP (n-C12:0ACP) + Glycerol 3-phosphate => 1-dodecanoyl-sn-glycerol 3-phosphate + Acyl carrier protein  (cytosol)

11. 1-tetradecanoyl-sn-glycerol 3-phosphate O-acyltransferase (n-C12:0), EC 2.3.1.51
   1-dodecanoyl-sn-glycerol 3-phosphate + Dodecanoyl-ACP (n-C12:0ACP) => Acyl carrier protein + 1,2-didodecanoyl-sn-glycerol 3-phosphate  (cytosol)
   Genes: WP_073576885.1

12. Glycerol-3-phosphate acyltransferase (C14:0), EC 2.3.1.15
   Glycerol 3-phosphate + Myristoyl-ACP (n-C14:0ACP) => 1-tetradecanoyl-sn-glycerol 3-phosphate + Acyl carrier protein  (cytosol)

13. 1-tetradecanoyl-sn-glycerol 3-phosphate O-acyltransferase (n-C14:0), EC 2.3.1.51
   1-tetradecanoyl-sn-glycerol 3-phosphate + Myristoyl-ACP (n-C14:0ACP) => Acyl carrier protein + 1,2-ditetradecanoyl-sn-glycerol 3-phosphate  (cytosol)
   Genes: WP_073576885.1

14. Glycerol-3-phosphate acyltransferase (C14:1), EC 2.3.1.15
   Glycerol 3-phosphate + Cis-tetradec-7-enoyl-[acyl-carrier protein] (n-C14:1) => 1-tetradec-7-enoyl-sn-glycerol 3-phosphate + Acyl carrier protein  (cytosol)

15. 1-tetradec-7-enoyl-sn-glycerol 3-phosphate O-acyltransferase (n-C14:1), EC 2.3.1.51
   1-tetradec-7-enoyl-sn-glycerol 3-phosphate + Cis-tetradec-7-enoyl-[acyl-carrier protein] (n-C14:1) => Acyl carrier protein + 1,2-ditetradec-7-enoyl-sn-glycerol 3-phosphate  (cytosol)
   Genes: WP_073576885.1

16. Glycerol-3-phosphate acyltransferase (C16:0), EC 2.3.1.15
   Glycerol 3-phosphate + Palmitoyl-ACP (n-C16:0ACP) => 1-hexadecanoyl-sn-glycerol 3-phosphate + Acyl carrier protein  (cytosol)
   Genes: WP_083658074.1

17. 1-hexadecanoyl-sn-glycerol 3-phosphate O-acyltransferase (n-C16:0), EC 2.3.1.51
   1-hexadecanoyl-sn-glycerol 3-phosphate + Palmitoyl-ACP (n-C16:0ACP) => Acyl carrier protein + 1,2-dihexadecanoyl-sn-glycerol 3-phosphate  (cytosol)
   Genes: WP_073574248.1 or WP_073574264.1 or WP_073575211.1 or WP_073576885.1

18. Glycerol-3-phosphate acyltransferase (C16:1), EC 2.3.1.15
   Glycerol 3-phosphate + Cis-hexadec-9-enoyl-[acyl-carrier protein] (n-C16:1) => 1-hexadec-9-enoyl-sn-glycerol 3-phosphate + Acyl carrier protein  (cytosol)

19. 1-hexadec-7-enoyl-sn-glycerol 3-phosphate O-acyltransferase (n-C16:1), EC 2.3.1.51
   1-hexadec-9-enoyl-sn-glycerol 3-phosphate + Cis-hexadec-9-enoyl-[acyl-carrier protein] (n-C16:1) => Acyl carrier protein + 1,2-dihexadec-9-enoyl-sn-glycerol 3-phosphate  (cytosol)
   Genes: WP_073575211.1 or WP_073576885.1

20. Glycerol-3-phosphate acyltransferase (C18:0), EC 2.3.1.15
   Glycerol 3-phosphate + Octadecanoyl-ACP (n-C18:0ACP) => 1-octadecanoyl-sn-glycerol 3-phosphate + Acyl carrier protein  (cytosol)

21. 1-octadecanoyl-sn-glycerol 3-phosphate O-acyltransferase (n-C18:0), EC 2.3.1.51
   1-octadecanoyl-sn-glycerol 3-phosphate + Octadecanoyl-ACP (n-C18:0ACP) => Acyl carrier protein + 1,2-dioctadecanoyl-sn-glycerol 3-phosphate  (cytosol)
   Genes: WP_073575211.1 or WP_073576885.1

22. CDP-diacylglycerol synthetase (n-C18:0), EC 2.7.7.41
   CTP + H+ + 1,2-dioctadecanoyl-sn-glycerol 3-phosphate => CDP-1,2-dioctadecanoylglycerol + Diphosphate  (cytosol)
   Genes: WP_073578129.1

23. Phosphatidylserine syntase (n-C18:0), EC 2.7.8.8
   CDP-1,2-dioctadecanoylglycerol + L-Serine => CMP + H+ + Phosphatidylserine (dioctadecanoyl, n-C18:0)  (cytosol)
   Genes: WP_073576660.1

24. Phosphatidylserine decarboxylase (n-C18:0), EC 4.1.1.65
   H+ + Phosphatidylserine (dioctadecanoyl, n-C18:0) => CO2 + Phosphatidylethanolamine (dioctadecanoyl, n-C18:0)  (cytosol)
   Genes: WP_073576661.1

25. Phosphatidate phosphatase (n-C18:0)
   H2O + 1,2-dioctadecanoyl-sn-glycerol 3-phosphate => 1,2-Diacyl-sn-glycerol (dioctadecanoyl, n-C18:0) + Phosphate  (cytosol)

26. Diacylglycerol kinase (n-C18:0)
   1,2-Diacyl-sn-glycerol (dioctadecanoyl, n-C18:0) + ATP => ADP + H+ + 1,2-dioctadecanoyl-sn-glycerol 3-phosphate  (cytosol)
   Genes: WP_020623034.1

27. Glycerol-3-phosphate acyltransferase (C18:1), EC 2.3.1.15
   Glycerol 3-phosphate + Cis-octadec-11-enoyl-[acyl-carrier protein] (n-C18:1) => 1-octadec-11-enoyl-sn-glycerol 3-phosphate + Acyl carrier protein  (cytosol)

28. 1-octadec-7-enoyl-sn-glycerol 3-phosphate O-acyltransferase (n-C18:1), EC 2.3.1.51
   1-octadec-11-enoyl-sn-glycerol 3-phosphate + Cis-octadec-11-enoyl-[acyl-carrier protein] (n-C18:1) => Acyl carrier protein + 1,2-dioctadec-11-enoyl-sn-glycerol 3-phosphate  (cytosol)
   Genes: WP_073575211.1 or WP_073576885.1

29. Glycerol-3-phosphate dehydrogenase (NAD), EC 1.1.1.94
   Glycerol 3-phosphate + NAD+ <=> Dihydroxyacetone phosphate + H+ + NADH  (cytosol)
   Genes: WP_073575447.1 or WP_073577992.1 or WP_073578417.1

30. Lysophospholipase L2 (2-acylglycerophosphotidate, n-C14:0), EC 3.1.1.5
   2-tetradecanoyl-sn-glycerol 3-phosphate + H2O => Glycerol 3-phosphate + 2 H+ + Tetradecanoate (n-C14:0)  (cytosol)

31. 2-acyl-glycerophospho-ethanolamine acyltransferase (n-C14:0)
   2-Acyl-sn-glycero-3-phosphoethanolamine (n-C14:0) + ATP + Tetradecanoate (n-C14:0) => AMP + Phosphatidylethanolamine (ditetradecanoyl, n-C14:0) + Diphosphate  (cytosol)
   Genes: WP_073576885.1 or WP_083658692.1

32. 2-acyl-glycerophospho-glycerol acyltransferase (n-C14:0)
   2-Acyl-sn-glycero-3-phosphoglycerol (n-C14:0) + ATP + Tetradecanoate (n-C14:0) => AMP + Phosphatidylglycerol (ditetradecanoyl, n-C14:0) + Diphosphate  (cytosol)
   Genes: WP_073576885.1 or WP_083658692.1

33. Lysophospholipase L2 (2-acylglycerophosphotidate, n-C14:1), EC 3.1.1.5
   2-tetradec-7-enoyl-sn-glycerol 3-phosphate + H2O => Glycerol 3-phosphate + 2 H+ + Tetradecenoate (n-C14:1)  (cytosol)

34. 2-acyl-glycerophospho-ethanolamine acyltransferase (n-C14:1)
   2-Acyl-sn-glycero-3-phosphoethanolamine (n-C14:1) + ATP + Tetradecenoate (n-C14:1) => AMP + Phosphatidylethanolamine (ditetradec-7-enoyl, n-C14:1) + Diphosphate  (cytosol)
   Genes: WP_073576885.1 or WP_083658692.1

35. 2-acyl-glycerophospho-glycerol acyltransferase (n-C14:1)
   2-Acyl-sn-glycero-3-phosphoglycerol (n-C14:1) + ATP + Tetradecenoate (n-C14:1) => AMP + Phosphatidylglycerol (ditetradec-7-enoyl, n-C14:1) + Diphosphate  (cytosol)
   Genes: WP_073576885.1 or WP_083658692.1

36. Lysophospholipase L2 (2-acylglycerophosphotidate, n-C16:1)
   2-hexadec-9-enoyl-sn-glycerol 3-phosphate + H2O => Glycerol 3-phosphate + 2 H+ + Hexadecenoate (n-C16:1)  (cytosol)

37. 2-acyl-glycerophospho-ethanolamine acyltransferase (n-C16:1)
   2-Acyl-sn-glycero-3-phosphoethanolamine (n-C16:1) + ATP + Hexadecenoate (n-C16:1) => AMP + Phosphatidylethanolamine (dihexadec-9enoyl, n-C16:1) + Diphosphate  (cytosol)
   Genes: WP_073576885.1 or WP_083658692.1

38. 2-acyl-glycerophospho-glycerol acyltransferase (n-C16:1)
   2-Acyl-sn-glycero-3-phosphoglycerol (n-C16:1) + ATP + Hexadecenoate (n-C16:1) => AMP + Phosphatidylglycerol (dihexadec-9-enoyl, n-C16:1) + Diphosphate  (cytosol)
   Genes: WP_073576885.1 or WP_083658692.1

39. Lysophospholipase L2 (2-acylglycerophosphotidate, n-C18:1)
   2-octadec-11-enoyl-sn-glycerol 3-phosphate + H2O => Glycerol 3-phosphate + 2 H+ + Octadecenoate (n-C18:1)  (cytosol)

40. 2-acyl-glycerophospho-ethanolamine acyltransferase (n-C18:1)
   2-Acyl-sn-glycero-3-phosphoethanolamine (n-C18:1) + ATP + Octadecenoate (n-C18:1) => AMP + Phosphatidylethanolamine (dioctadec-11-enoyl, n-C18:1) + Diphosphate  (cytosol)
   Genes: WP_073576885.1 or WP_083658692.1

41. 2-acyl-glycerophospho-glycerol acyltransferase (n-C18:1)
   2-Acyl-sn-glycero-3-phosphoglycerol (n-C18:1) + ATP + Octadecenoate (n-C18:1) => AMP + Phosphatidylglycerol (dioctadec-11-enoyl, n-C18:1) + Diphosphate  (cytosol)
   Genes: WP_073576885.1 or WP_083658692.1

42. Lysophospholipase L2 (2-acylglycerophosphoethanolamine, n-C16:0), EC 3.1.1.5
   2-Acyl-sn-glycero-3-phosphoethanolamine (n-C16:0) + H2O => Sn-Glycero-3-phosphoethanolamine + H+ + Hexadecanoate (n-C16:0)  (cytosol)
   Genes: WP_073577915.1

43. Glycerophosphodiester phosphodiesterase (Glycerophosphoethanolamine), EC 3.1.4.46
   Sn-Glycero-3-phosphoethanolamine + H2O => Ethanolamine + Glycerol 3-phosphate + H+  (cytosol)
   Genes: WP_073574857.1 or WP_083658066.1

44. 2-acyl-glycerophospho-ethanolamine acyltransferase (n-C16:0), EC 2.3.1.40
   2-Acyl-sn-glycero-3-phosphoethanolamine (n-C16:0) + ATP + Hexadecanoate (n-C16:0) => AMP + Phosphatidylethanolamine (dihexadecanoyl, n-C16:0) + Diphosphate  (cytosol)
   Genes: WP_073576885.1 or WP_083658692.1

45. 2-acyl-glycerophospho-glycerol acyltransferase (n-C16:0)
   2-Acyl-sn-glycero-3-phosphoglycerol (n-C16:0) + ATP + Hexadecanoate (n-C16:0) => AMP + Phosphatidylglycerol (dihexadecanoyl, n-C16:0) + Diphosphate  (cytosol)
   Genes: WP_073576885.1 or WP_083658692.1

46. Lysophospholipase L2 (2-acylglycerophosphoethanolamine, n-C18:0), EC 3.1.1.5
   2-Acyl-sn-glycero-3-phosphoethanolamine (n-C18:0) + H2O => Sn-Glycero-3-phosphoethanolamine + H+ + Octadecanoate (n-C18:0)  (cytosol)
   Genes: WP_073577915.1

47. 2-acyl-glycerophospho-ethanolamine acyltransferase (n-C18:0), EC 2.3.1.40
   2-Acyl-sn-glycero-3-phosphoethanolamine (n-C18:0) + ATP + Octadecanoate (n-C18:0) => AMP + Phosphatidylethanolamine (dioctadecanoyl, n-C18:0) + Diphosphate  (cytosol)
   Genes: WP_073576885.1 or WP_083658692.1

48. 2-acyl-glycerophospho-glycerol acyltransferase (n-C18:0)
   2-Acyl-sn-glycero-3-phosphoglycerol (n-C18:0) + ATP + Octadecanoate (n-C18:0) => AMP + Phosphatidylglycerol (dioctadecanoyl, n-C18:0) + Diphosphate  (cytosol)
   Genes: WP_073576885.1 or WP_083658692.1

49. Lysophospholipase L2 (2-acylglycerophosphoglycerol, n-C16:0)
   2-Acyl-sn-glycero-3-phosphoglycerol (n-C16:0) + H2O => Glycerophosphoglycerol + H+ + Hexadecanoate (n-C16:0)  (cytosol)

50. Glycerophosphodiester phosphodiesterase (Glycerophosphoglycerol), EC 3.1.4.46
   Glycerophosphoglycerol + H2O => Glycerol + Glycerol 3-phosphate + H+  (cytosol)
   Genes: WP_083658066.1

51. Phosphatidate phosphatase (periplasmic, n-C16:0), EC 3.1.3.4
   H2O + 1,2-dihexadecanoyl-sn-glycerol 3-phosphate => 1,2-Diacyl-sn-glycerol (dihexadecanoyl, n-C16:0) + Phosphate  (periplasm)

52. Phosphatidylglycerol phosphate phosphatase (periplasm, n-C16:0), EC 3.1.3.27
   H2O + Phosphatidylglycerophosphate (dihexadecanoyl, n-C16:0) => Phosphatidylglycerol (dihexadecanoyl, n-C16:0) + Phosphate  (periplasm)

53. Phospholipase A1 (phosphatidylglycerol, n-C16:0) (periplasm)
   H2O + Phosphatidylglycerol (dihexadecanoyl, n-C16:0) => 2-Acyl-sn-glycero-3-phosphoglycerol (n-C16:0) + H+ + Hexadecanoate (n-C16:0)  (periplasm)

54. Phospholipase A1 (phosphatidate, n-C12:0) (periplasm), EC 3.1.1.32
   H2O + 1,2-didodecanoyl-sn-glycerol 3-phosphate => 2-dodecanoyl-sn-glycerol 3-phosphate + Dodecanoate (n-C12:0)  (periplasm)

55. Phospholipase A1 (phosphatidate, n-C14:0) (periplasm), EC 3.1.1.32
   H2O + 1,2-ditetradecanoyl-sn-glycerol 3-phosphate => 2-tetradecanoyl-sn-glycerol 3-phosphate + Tetradecanoate (n-C14:0)  (periplasm)

56. Phospholipase A1 (phosphatidate, n-C14:1) (periplasm), EC 3.1.1.32
   H2O + 1,2-ditetradec-7-enoyl-sn-glycerol 3-phosphate => 2-tetradec-7-enoyl-sn-glycerol 3-phosphate + Tetradecenoate (n-C14:1)  (periplasm)

57. Phospholipase A1 (phosphatidate, n-C16:1) (periplasm)
   H2O + 1,2-dihexadec-9-enoyl-sn-glycerol 3-phosphate => 2-hexadec-9-enoyl-sn-glycerol 3-phosphate + Hexadecenoate (n-C16:1)  (periplasm)

58. Phospholipase A1 (phosphatidate, n-C18:1) (periplasm)
   H2O + 1,2-dioctadec-11-enoyl-sn-glycerol 3-phosphate => 2-octadec-11-enoyl-sn-glycerol 3-phosphate + Octadecenoate (n-C18:1)  (periplasm)

59. Phospholipase A1 (phosphatidylethanolamine, n-C12:0) (periplasm)
   H2O + Phosphatidylethanolamine (didodecanoyl, n-C12:0) => 2-Acyl-sn-glycero-3-phosphoethanolamine (n-C12:0) + Dodecanoate (n-C12:0) + H+  (periplasm)

60. Phospholipase A1 (phosphatidylethanolamine, n-C14:0) (periplasm)
   H2O + Phosphatidylethanolamine (ditetradecanoyl, n-C14:0) => 2-Acyl-sn-glycero-3-phosphoethanolamine (n-C14:0) + H+ + Tetradecanoate (n-C14:0)  (periplasm)

61. Phospholipase A1 (phosphatidylethanolamine, n-C14:1) (periplasm)
   H2O + Phosphatidylethanolamine (ditetradec-7-enoyl, n-C14:1) => 2-Acyl-sn-glycero-3-phosphoethanolamine (n-C14:1) + H+ + Tetradecenoate (n-C14:1)  (periplasm)

62. Phospholipase A1 (phosphatidylethanolamine, n-C16:0) (periplasm), EC 3.1.1.32
   H2O + Phosphatidylethanolamine (dihexadecanoyl, n-C16:0) => 2-Acyl-sn-glycero-3-phosphoethanolamine (n-C16:0) + H+ + Hexadecanoate (n-C16:0)  (periplasm)

63. Phospholipase A1 (phosphatidylethanolamine, n-C16:1) (periplasm)
   H2O + Phosphatidylethanolamine (dihexadec-9enoyl, n-C16:1) => 2-Acyl-sn-glycero-3-phosphoethanolamine (n-C16:1) + H+ + Hexadecenoate (n-C16:1)  (periplasm)

64. Phospholipase A1 (phosphatidylethanolamine, n-C18:0) (periplasm), EC 3.1.1.32
   H2O + Phosphatidylethanolamine (dioctadecanoyl, n-C18:0) => 2-Acyl-sn-glycero-3-phosphoethanolamine (n-C18:0) + H+ + Octadecanoate (n-C18:0)  (periplasm)

65. Phospholipase A1 (phosphatidylethanolamine, n-C18:1) (periplasm)
   H2O + Phosphatidylethanolamine (dioctadec-11-enoyl, n-C18:1) => 2-Acyl-sn-glycero-3-phosphoethanolamine (n-C18:1) + H+ + Octadecenoate (n-C18:1)  (periplasm)

66. Phospholipase A1 (phosphatidylglycerol, n-C12:0) (periplasm)
   H2O + Phosphatidylglycerol (didodecanoyl, n-C12:0) => 2-Acyl-sn-glycero-3-phosphoglycerol (n-C12:0) + Dodecanoate (n-C12:0) + H+  (periplasm)

67. Phospholipase A1 (phosphatidylglycerol, n-C14:0) (periplasm)
   H2O + Phosphatidylglycerol (ditetradecanoyl, n-C14:0) => 2-Acyl-sn-glycero-3-phosphoglycerol (n-C14:0) + H+ + Tetradecanoate (n-C14:0)  (periplasm)

68. Phospholipase A1 (phosphatidylglycerol, n-C14:1) (periplasm)
   H2O + Phosphatidylglycerol (ditetradec-7-enoyl, n-C14:1) => 2-Acyl-sn-glycero-3-phosphoglycerol (n-C14:1) + H+ + Tetradecenoate (n-C14:1)  (periplasm)

69. Phospholipase A1 (phosphatidylglycerol, n-C16:1) (periplasm)
   H2O + Phosphatidylglycerol (dihexadec-9-enoyl, n-C16:1) => 2-Acyl-sn-glycero-3-phosphoglycerol (n-C16:1) + H+ + Hexadecenoate (n-C16:1)  (periplasm)

70. Phospholipase A1 (phosphatidylglycerol, n-C18:0) (periplasm)
   H2O + Phosphatidylglycerol (dioctadecanoyl, n-C18:0) => 2-Acyl-sn-glycero-3-phosphoglycerol (n-C18:0) + H+ + Octadecanoate (n-C18:0)  (periplasm)

71. Phospholipase A1 (phosphatidylglycerol, n-C18:1) (periplasm)
   H2O + Phosphatidylglycerol (dioctadec-11-enoyl, n-C18:1) => 2-Acyl-sn-glycero-3-phosphoglycerol (n-C18:1) + H+ + Octadecenoate (n-C18:1)  (periplasm)

72. CDP-Diacylglycerol pyrophostatase (C16:0, C19:0)
   H2O + Cdp diacylglycerol (C16:0, C19:0) => CMP + 2 H+ + 1,2-sn-glycerol 3-phosphate  (cytosol)

73. CDP-diacylglycerol synthetase (C16:0, C19:0)
   CTP + H+ + 1,2-sn-glycerol 3-phosphate => Diphosphate + Cdp diacylglycerol (C16:0, C19:0)  (cytosol)
   Genes: WP_083659095.1

74. CDAPPA190
   H2O + Cdp diacylglycerol (C19:0, C19:0) => CMP + 2 H+ + 1,2-sn-glycerol 3-phosphate  (cytosol)

75. DASYN190190
   CTP + H+ + 1,2-sn-glycerol 3-phosphate => Diphosphate + Cdp diacylglycerol (C19:0, C19:0)  (cytosol)
   Genes: WP_083659095.1